Glycerolipid metabolism in Kocuria salsicia G1
Subsystem of EMBL GEMs Kocuria salsicia G1, a genome-scale metabolic model of Kocuria salsicia G1. It holds 3 reactions and 4 genes.
The model file names no subsystems; reactions are grouped by the subsystem or pathway that their identifiers have in BiGG, VMH, KEGG or MetaCyc, so a group may be only a fragment of its pathway.

reaction | equation | compartment | EC | gene rule | PMID
ALCD19y: Alcohol dehydrogenase  glycerol  NADP | D-Glyceraldehyde + H+ + NADPH => Glycerol + NADP+ | cytosol | 1.1.1.72 | WP_055083619.1 | -
DHAK: Dihydroxyacetone kinase | ATP + Dihydroxyacetone => ADP + Dihydroxyacetone phosphate + H+ | cytosol | 2.7.1.29 | WP_055084141.1 | -
GLYALDDr: D-Glyceraldehyde dehydrogenase | D-Glyceraldehyde + H2O + NAD+ => (R)-Glycerate + 2 H+ + NADH | cytosol | 1.2.1.3 | WP_055083038.1 or WP_055084573.1 | -

Genes: WP_055083619.1, WP_055084141.1, WP_055083038.1, WP_055084573.1